Folate Metabolism in Cellulophaga tyrosinoxydans DSM 21164
Subsystem of EMBL GEMs Cellulophaga tyrosinoxydans DSM 21164, a genome-scale metabolic model of Cellulophaga tyrosinoxydans DSM 21164. It holds 12 reactions and 6 genes.
The model file names no subsystems; reactions are grouped by the subsystem or pathway that their identifiers have in BiGG, VMH, KEGG or MetaCyc, so a group may be only a fragment of its pathway.

- Glycolaldehyde + H2O + NAD+ => Glycolate + 2 H+ + NADH in the cytosol. Glycolaldehyde dehydrogenase (EC 1.2.1.21), no gene assigned.
- ATP + 2 Amino 4 hydroxy 6 hydroxymethyl 7 8 dihydropteridine => AMP + H+ + 2 Amino 4 hydroxy 6 hydroxymethyl 7 8 dihydropteridine diphosphate in the cytosol. 2-amino-4-hydroxy-6-hydroxymethyldihydropteridine diphosphokinase, no gene assigned.
- 4-Aminobenzoate + 2 Amino 4 hydroxy 6 hydroxymethyl 7 8 dihydropteridine diphosphate => Dihydropteroate + Diphosphate in the cytosol. Dihydropteroate synthase (EC 2.5.1.15), encoded by WP_084061425.1.
- 5,10-Methylenetetrahydrofolate + NADP+ <=> 5,10-Methenyltetrahydrofolate + NADPH in the cytosol. Methylenetetrahydrofolate dehydrogenase (NADP) (EC 1.5.1.5), encoded by WP_084061514.1.
- H2O + 5,10-Methenyltetrahydrofolate <=> 10-Formyltetrahydrofolate + H+ in the cytosol. Methenyltetrahydrofolate cyclohydrolase (EC 3.5.4.9), encoded by WP_084061514.1.
- 10-Formyltetrahydrofolate + H2O => Formate + H+ + 5,6,7,8-Tetrahydrofolate in the cytosol. Formyltetrahydrofolate deformylase (EC 3.5.1.10), encoded by WP_084061383.1.
- ATP + Formate + 5,6,7,8-Tetrahydrofolate => 10-Formyltetrahydrofolate + ADP + Phosphate in the cytosol. Formate-tetrahydrofolate ligase (EC 6.3.4.3), encoded by WP_084061514.1.
- H2O + 5,10-Methenyltetrahydrofolate => 5-Formyltetrahydrofolate + H+ in the cytosol. Tetrahydrofolate aminomethyltransferase (EC 2.1.2.10), encoded by WP_084060781.1.
- 5-Formyltetrahydrofolate + H+ => H2O + 5,10-Methenyltetrahydrofolate in the cytosol. Aminomethyltransferase (EC 2.1.2.10), encoded by WP_084060370.1.
- 5-Formyltetrahydrofolate + ATP => ADP + 5,10-Methenyltetrahydrofolate + Phosphate in the cytosol. 5 formethyltetrahydrofolate cyclo ligase (EC 6.3.3.2), encoded by WP_084060370.1.
- 7,8-Dihydrofolate + NADP+ <=> NADPH + Folate in the cytosol. Dihydrofolate reductase, encoded by WP_084059478.1.
- NADPH + Folate => 7,8-Dihydrofolate + NADP+ in the cytosol. Folate reductase (EC 1.5.1.3), encoded by WP_084059478.1.

Genes: WP_084059478.1, WP_084061425.1, WP_084060370.1, WP_084061383.1, WP_084061514.1, WP_084060781.1